Pantothenate and CoA biosynthesis - Deferribacter desulfuricans
KEGG pathway ddf00770
Organism: Deferribacter desulfuricans (Prokaryotes > Bacteria > Deferribacterota > Deferribacter)
Projected from a reference pathway through KEGG orthologs, so not all of it need apply to this organism.
Class: Metabolism > Metabolism of cofactors and vitamins

Pantothenate biosynthesis, valine/L-aspartate => pantothenate (module M00119, complete in this genome):
Step 1: L-Valine <=> 3-Methyl-2-oxobutanoic acid. L-Valine + 2-Oxoglutarate <=> 3-Methyl-2-oxobutanoic acid + L-Glutamate (R01214, EC 2.6.1.42). Catalysed by branched-chain amino acid aminotransferase: ilvE (DEFDS_1968).
Step 2: 3-Methyl-2-oxobutanoic acid => 2-Dehydropantoate. 5,10-Methylenetetrahydrofolate + 3-Methyl-2-oxobutanoic acid + H2O <=> Tetrahydrofolate + 2-Dehydropantoate (R01226, EC 2.1.2.11). Catalysed by 3-methyl-2-oxobutanoate hydroxymethyltransferase: panB (DEFDS_0843).
Step 3: 2-Dehydropantoate <=> (R)-Pantoate. (R)-Pantoate + NADP+ <=> 2-Dehydropantoate + NADPH + H+ (R02472, EC 1.1.1.169). Catalysed by 2-dehydropantoate 2-reductase: DEFDS_2126.
Step 4: New starting compound: L-Aspartate => beta-Alanine. L-Aspartate <=> beta-Alanine + CO2 (R00489, EC 4.1.1.11). Catalysed by aspartate 1-decarboxylase: panD (DEFDS_0845).
Step 5: (R)-Pantoate + beta-Alanine => Pantothenate. ATP + (R)-Pantoate + beta-Alanine <=> AMP + Diphosphate + Pantothenate (R02473, EC 6.3.2.1). Catalysed by pantoate--beta-alanine ligase: panC (DEFDS_0844).

Coenzyme A biosynthesis, pantothenate => CoA (module M00120, complete in this genome):
Step 1: Pantothenate => D-4'-Phosphopantothenate. ATP + Pantothenate <=> ADP + D-4'-Phosphopantothenate (R03018, EC 2.7.1.33). Catalysed by type III pantothenate kinase: DEFDS_1562.
Step 2: D-4'-Phosphopantothenate => (R)-4'-Phosphopantothenoyl-L-cysteine. CTP + D-4'-Phosphopantothenate + L-Cysteine <=> CMP + Diphosphate + (R)-4'-Phosphopantothenoyl-L-cysteine (R04231, EC 6.3.2.5). Catalysed by phosphopantothenoylcysteine decarboxylase / phosphopantothenate---cysteine ligase: DEFDS_1426.
Step 3: (R)-4'-Phosphopantothenoyl-L-cysteine => Pantetheine 4'-phosphate. (R)-4'-Phosphopantothenoyl-L-cysteine <=> Pantetheine 4'-phosphate + CO2 (R03269, EC 4.1.1.36). Catalysed by phosphopantothenoylcysteine decarboxylase / phosphopantothenate---cysteine ligase: DEFDS_1426.
Step 4: Pantetheine 4'-phosphate <=> Dephospho-CoA. ATP + Pantetheine 4'-phosphate <=> Diphosphate + Dephospho-CoA (R03035, EC 2.7.7.3). Catalysed by pantetheine-phosphate adenylyltransferase: DEFDS_0158.
Step 5: Dephospho-CoA => CoA. ATP + Dephospho-CoA <=> ADP + CoA (R00130, EC 2.7.1.24). Catalysed by dephospho-CoA kinase: DEFDS_0315.

Further reactions:
* Pantetheine 4'-phosphate <=> Dephospho-CoA. Dephospho-CoA + H2O <=> Pantetheine 4'-phosphate + AMP (R03036, EC 3.6.1.9). Catalysed by nucleoside triphosphate diphosphatase: DEFDS_1789.
* CoA + Apo-[acyl-carrier protein] => Acyl-carrier protein + Adenosine 3',5'-bisphosphate. CoA + Apo-[acyl-carrier protein] <=> Adenosine 3',5'-bisphosphate + Acyl-carrier protein (R01625, EC 2.7.8.7). Catalysed by holo-[acyl-carrier protein] synthase: DEFDS_1035.
* Pyruvate => (S)-2-Acetolactate. (S)-2-Acetolactate + CO2 <=> 2 Pyruvate (R00226, EC 2.2.1.6). Catalysed by acetolactate synthase I/II/III large subunit: ilvI (DEFDS_1667); acetolactate synthase I/III small subunit: ilvH (DEFDS_1666).
* (S)-2-Acetolactate => (R)-2,3-Dihydroxy-3-methylbutanoate. (R)-2,3-Dihydroxy-3-methylbutanoate + NADP+ <=> (S)-2-Acetolactate + NADPH + H+ (R04439, EC 1.1.1.86). Catalysed by ketol-acid reductoisomerase: ilvC (DEFDS_1665).
* (R)-2,3-Dihydroxy-3-methylbutanoate => 3-Methyl-2-oxobutanoic acid. (R)-2,3-Dihydroxy-3-methylbutanoate <=> 3-Methyl-2-oxobutanoic acid + H2O (R04441, EC 4.2.1.9). Catalysed by dihydroxy-acid dehydratase: ilvD (DEFDS_1668).
* Pantetheine => Pantetheine 4'-phosphate. ATP + Pantetheine <=> ADP + Pantetheine 4'-phosphate (R02971, EC 2.7.1.33). Catalysed by type III pantothenate kinase: DEFDS_1562.
* N-((R)-Pantothenoyl)-L-cysteine => (R)-4'-Phosphopantothenoyl-L-cysteine. ATP + N-((R)-Pantothenoyl)-L-cysteine <=> ADP + (R)-4'-Phosphopantothenoyl-L-cysteine (R04391, EC 2.7.1.33). Catalysed by type III pantothenate kinase: DEFDS_1562.

Modules complete in this genome:
* Valine/isoleucine biosynthesis, pyruvate => valine / 2-oxobutanoate => isoleucine (M00019)
* Pantothenate biosynthesis, valine/L-aspartate => pantothenate (M00119)
* Coenzyme A biosynthesis, pantothenate => CoA (M00120)
